A KEGG organism pathway
Organism: Neisseria sicca (Prokaryotes > Bacteria > Betaproteobacteria > Neisseria)
Genes are placed on KEGG's reference pathway by orthology. The organism may not use every step.

## Interactions and regulation (reference wiring, genes placed by orthology)
Key: -> activation, -| inhibition, => induced expression, =| repressed expression, --- binding, -+- dissociation, ..> indirect effect, -/- lost interaction, ... state change.
J7445_02070 [porB]/J7445_07510 [porB]/J7445_09555 [porB] -> beta-Lactam antibiotics
beta-Lactam antibiotics -| J7445_11625 [mrcA]; mrdA; J7445_11420 [ftsI]; the complex of J7445_00855 [acrB] + J7445_00850 [acrA] + J7445_00860 [oprM]/J7445_11620 [oprM]
beta-Lactam antibiotics -> J7445_09270 [ampG]; oppB group (oppB, oppC, J7445_02065 [oppA], J7445_02045 [oppF]) (indirect effect)
oppB group -> nagZ (indirect effect)
J7445_09270 [ampG] -> nagZ (indirect effect)

## Genes
nagZ (J7445_07795): beta-N-acetylhexosaminidase [K01207; EC 3.2.1.52]
J7445_00850: efflux RND transporter periplasmic adaptor subunit [K03585]
J7445_11420: penicillin-binding protein 2 [K03587; EC 3.4.16.4]
J7445_11625: penicillin-binding protein 1A [K05366; EC 2.4.99.28, 3.4.16.4]
mrdA (J7445_04385): penicillin-binding protein 2 [K05515; EC 3.4.16.4]
J7445_09270: AmpG family muropeptide MFS transporter [K08218]
J7445_02045: ABC transporter ATP-binding protein [K10823]
J7445_02065: peptide ABC transporter substrate-binding protein [K15580]
oppB (J7445_02055): oligopeptide ABC transporter permease OppB [K15581]
oppC (J7445_02050): oligopeptide ABC transporter permease OppC [K15582]
J7445_02070: porin [K18133]
J7445_07510: porin [K18133]
J7445_09555: porin [K18133]
J7445_00855: efflux RND transporter permease subunit [K18138]
J7445_00860: TolC family protein [K18139]
J7445_11620: efflux transporter outer membrane subunit [K18139]
J7445_03630: RNA ligase RtcB family protein [K18148]

The pathway described above: beta-Lactam resistance - Neisseria sicca
KEGG pathway nsc01501
Class: Human Diseases > Drug resistance: antimicrobial
